Pathway: beta-Alanine metabolism - Mycolicibacterium chubuense
KEGG pathway mcb00410
Organism: Mycolicibacterium chubuense (Prokaryotes > Bacteria > Actinomycetota > Mycolicibacterium)
Projected from a reference pathway through KEGG orthologs, so not all of it need apply to this organism.
Class: Metabolism > Metabolism of other amino acids

[Reactions]
- Propanoyl-CoA <=> Propenoyl-CoA. Propanoyl-CoA + Oxygen <=> Propenoyl-CoA + Hydrogen peroxide (R12356, EC 1.3.3.6). Catalysed by acyl-CoA oxidase: Mycch_3333.
- Propenoyl-CoA <=> 3-Hydroxypropionyl-CoA. 3-Hydroxypropionyl-CoA <=> Propenoyl-CoA + H2O (R03045, EC 4.2.1.17). Catalysed by enoyl-CoA hydratase: Mycch_1808, Mycch_2459, Mycch_3526, Mycch_4094; 3-hydroxyacyl-CoA dehydrogenase / enoyl-CoA hydratase / 3-hydroxybutyryl-CoA epimerase: Mycch_4432.
- 3-Oxopropanoate => Acetyl-CoA. 3-Oxopropanoate + CoA + NAD+ <=> Acetyl-CoA + CO2 + NADH + H+ (R00705, EC 1.2.1.18, 1.2.1.27). Catalysed by malonate-semialdehyde dehydrogenase (acetylating) / methylmalonate-semialdehyde dehydrogenase: Mycch_0988, Mycch_1686, Mycch_3470.
- 3-Oxopropanoate => Acetyl-CoA. 3-Oxopropanoate + CoA + NADP+ <=> Acetyl-CoA + CO2 + NADPH + H+ (R00706, EC 1.2.1.18). Catalysed by malonate-semialdehyde dehydrogenase (acetylating) / methylmalonate-semialdehyde dehydrogenase: Mycch_0988, Mycch_1686, Mycch_3470.
- beta-Alanine <=> 3-Oxopropanoate. beta-Alanine + 2-Oxoglutarate <=> 3-Oxopropanoate + L-Glutamate (R00908, EC 2.6.1.19, 2.6.1.55). Catalysed by 4-aminobutyrate aminotransferase: Mycch_0034; 4-aminobutyrate aminotransferase / (S)-3-amino-2-methylpropionate transaminase / 5-aminovalerate transaminase: Mycch_2310; taurine---2-oxoglutarate transaminase: Mycch_1685, Mycch_5112.
- beta-Alanine => Pantothenate. ATP + (R)-Pantoate + beta-Alanine <=> AMP + Diphosphate + Pantothenate (R02473, EC 6.3.2.1). Catalysed by pantoate--beta-alanine ligase: Mycch_4714.
- L-Aspartate => beta-Alanine. L-Aspartate <=> beta-Alanine + CO2 (R00489, EC 4.1.1.11, 4.1.1.15). Catalysed by aspartate 1-decarboxylase: Mycch_4713; glutamate decarboxylase: Mycch_1085.
- 3-Aminopropanal => beta-Alanine. 3-Aminopropanal + NAD+ + H2O <=> beta-Alanine + NADH + H+ (R00904, EC 1.2.1.3). Catalysed by aldehyde dehydrogenase (NAD+): Mycch_0094, Mycch_0213, Mycch_1580, Mycch_1750, Mycch_1942, Mycch_1976, Mycch_2488, Mycch_3588, Mycch_4334, Mycch_4518.
- 4-Aminobutyraldehyde => 4-Aminobutanoate. 4-Aminobutyraldehyde + NAD+ + H2O <=> 4-Aminobutanoate + NADH + H+ (R02549, EC 1.2.1.3). Catalysed by aldehyde dehydrogenase (NAD+): Mycch_0094, Mycch_0213, Mycch_1580, Mycch_1750, Mycch_1942, Mycch_1976, Mycch_2488, Mycch_3588, Mycch_4334, Mycch_4518.
- 1,3-Diaminopropane => 3-Aminopropanal. 1,3-Diaminopropane + Oxygen + H2O <=> 3-Aminopropanal + Ammonia + Hydrogen peroxide (R03139, EC 1.4.3.21). Catalysed by primary-amine oxidase: Mycch_3038.

[Compounds on the reference map, across all species]
Acetyl-CoA; L-Aspartate; Malonyl-CoA; beta-Alanine; Propanoyl-CoA; Uracil; L-Histidine; 3-Oxopropanoate; Spermidine; 4-Aminobutanoate; Malonate; Carnosine; 5,6-Dihydrouracil; 4-Aminobutyraldehyde; Spermine; Propynoate; Pantothenate; Propenoyl-CoA; 1,3-Diaminopropane; 3-Hydroxypropanoate; N-Acetyl-beta-alanine; beta-Alanyl-N(pi)-methyl-L-histidine; beta-Alanyl-CoA; 3-Ureidopropionate; D-4'-Phosphopantothenate; Quinolinate; beta-Alanyl-L-arginine; beta-Alanyl-L-lysine; 3-Aminopropanal; 3-Hydroxypropionyl-CoA; beta-Nitropropanoate; 3-Aminopropiononitrile

[Related pathways]
- Fatty acid biosynthesis; Pyrimidine metabolism; Alanine, aspartate and glutamate metabolism; Arginine and proline metabolism; Cyanoamino acid metabolism; Propanoate metabolism; Pantothenate and CoA biosynthesis
